One subsystem of Aliivibrio_sp__A21_bc65__testmultiplegenomes_RAST_fbamodel_SEED_model (TheMEMOLab/SalmonMicrobialGenomeAtlas_SMGA), a genome-scale metabolic model of Aliivibrio sp.: 139 reactions and 194 genes (part 2 of 2).
The model file names no subsystems; reactions are grouped by the subsystem or pathway that their identifiers have in BiGG, VMH, KEGG or MetaCyc, so a group may be only a fragment of its pathway.

- H+ [extracellular_0] + Phenylpropanoate [extracellular_0] <=> H+ [cytosol_0] + Phenylpropanoate [cytosol_0]. 3-phenylpropionate transport via proton symport, reversible (periplasm), encoded by Aliivibrio_sp._A21_bc65__testmultiplegenomes.RAST.CDS.2436.
- H2O [cytosol_0] + ATP [cytosol_0] + Amylotriose [extracellular_0] => ADP [cytosol_0] + Phosphate [cytosol_0] + H+ [cytosol_0] + Amylotriose [cytosol_0]. ATP phosphohydrolase disaccharide importing (EC 3.6.3.18), encoded by Aliivibrio_sp._A21_bc65__testmultiplegenomes.RAST.CDS.2539 or (Aliivibrio_sp._A21_bc65__testmultiplegenomes.RAST.CDS.3606 or Aliivibrio_sp._A21_bc65__testmultiplegenomes.RAST.CDS.3440 or Aliivibrio_sp._A21_bc65__testmultiplegenomes.RAST.CDS.3605).
- H2O [cytosol_0] + ATP [cytosol_0] + Heme [extracellular_0] => ADP [cytosol_0] + Phosphate [cytosol_0] + Heme [cytosol_0] + H+ [cytosol_0]. Heme transport via ABC system, encoded by Aliivibrio_sp._A21_bc65__testmultiplegenomes.RAST.CDS.161 or Aliivibrio_sp._A21_bc65__testmultiplegenomes.RAST.CDS.162 or Aliivibrio_sp._A21_bc65__testmultiplegenomes.RAST.CDS.160 or Aliivibrio_sp._A21_bc65__testmultiplegenomes.RAST.CDS.163.
- H+ [extracellular_0] + D-Alanine [extracellular_0] <=> H+ [cytosol_0] + D-Alanine [cytosol_0]. D alanine transport via proton symport (EC 2.A.3.1.-), encoded by Aliivibrio_sp._A21_bc65__testmultiplegenomes.RAST.CDS.2754 or Aliivibrio_sp._A21_bc65__testmultiplegenomes.RAST.CDS.2704.
- H+ [extracellular_0] + Cytosine [extracellular_0] <=> H+ [cytosol_0] + Cytosine [cytosol_0]. cytosine transport in via proton symport, encoded by Aliivibrio_sp._A21_bc65__testmultiplegenomes.RAST.CDS.1639.
- Fe2+ [cytosol_0] <=> Fe2+ [extracellular_0]. iron (II) transport via diffusion (extracellular to periplasm), encoded by Aliivibrio_sp._A21_bc65__testmultiplegenomes.RAST.CDS.1319.
- H2O [cytosol_0] + ATP [cytosol_0] + Maltose [extracellular_0] => ADP [cytosol_0] + Phosphate [cytosol_0] + H+ [cytosol_0] + Maltose [cytosol_0]. Maltose-ABC transport (EC 3.6.3.18, 3.6.3.19, 3.A.1.1.-), encoded by (Aliivibrio_sp._A21_bc65__testmultiplegenomes.RAST.CDS.4014 or Aliivibrio_sp._A21_bc65__testmultiplegenomes.RAST.CDS.822 or Aliivibrio_sp._A21_bc65__testmultiplegenomes.RAST.CDS.3439 or Aliivibrio_sp._A21_bc65__testmultiplegenomes.RAST.CDS.3602) or Aliivibrio_sp._A21_bc65__testmultiplegenomes.RAST.CDS.2539 or (Aliivibrio_sp._A21_bc65__testmultiplegenomes.RAST.CDS.3603 or Aliivibrio_sp._A21_bc65__testmultiplegenomes.RAST.CDS.3438) or (Aliivibrio_sp._A21_bc65__testmultiplegenomes.RAST.CDS.3606 or Aliivibrio_sp._A21_bc65__testmultiplegenomes.RAST.CDS.3440 or Aliivibrio_sp._A21_bc65__testmultiplegenomes.RAST.CDS.3605) or (Aliivibrio_sp._A21_bc65__testmultiplegenomes.RAST.CDS.3604 or Aliivibrio_sp._A21_bc65__testmultiplegenomes.RAST.CDS.3437).
- H2O [cytosol_0] + ATP [cytosol_0] + BET [extracellular_0] => ADP [cytosol_0] + Phosphate [cytosol_0] + H+ [cytosol_0] + BET [cytosol_0]. Glycine betaine transport via ABC system (EC 3.A.1.12.-), encoded by Aliivibrio_sp._A21_bc65__testmultiplegenomes.RAST.CDS.1369 or Aliivibrio_sp._A21_bc65__testmultiplegenomes.RAST.CDS.1489 or Aliivibrio_sp._A21_bc65__testmultiplegenomes.RAST.CDS.1367 or Aliivibrio_sp._A21_bc65__testmultiplegenomes.RAST.CDS.1368.
- H+ [extracellular_0] + BET [extracellular_0] <=> H+ [cytosol_0] + BET [cytosol_0]. Glycine betaine transport via proton symport reversible (EC 2.A.1.6.-), encoded by Aliivibrio_sp._A21_bc65__testmultiplegenomes.RAST.CDS.1023 or Aliivibrio_sp._A21_bc65__testmultiplegenomes.RAST.CDS.1471 or Aliivibrio_sp._A21_bc65__testmultiplegenomes.RAST.CDS.679.
- L-Alanine [extracellular_0] + Na+ [extracellular_0] => L-Alanine [cytosol_0] + Na+ [cytosol_0]. Alanine Sodium symporter, encoded by Aliivibrio_sp._A21_bc65__testmultiplegenomes.RAST.CDS.2754 or Aliivibrio_sp._A21_bc65__testmultiplegenomes.RAST.CDS.2704.
- H2O [cytosol_0] + ATP [cytosol_0] + Sulfate [extracellular_0] => ADP [cytosol_0] + Phosphate [cytosol_0] + Sulfate [cytosol_0] + H+ [cytosol_0]. sulfate transporting ATPase (EC 3.6.3.25), encoded by Aliivibrio_sp._A21_bc65__testmultiplegenomes.RAST.CDS.38.
- H2O [cytosol_0] + ATP [cytosol_0] + fe3 [extracellular_0] => ADP [cytosol_0] + Phosphate [cytosol_0] + H+ [cytosol_0] + fe3 [cytosol_0]. ATP phosphohydrolase ferric ion transporting (EC 3.6.3.30, 7.2.2.e), encoded by unknown gene.
- H+ [extracellular_0] + Myristic acid [extracellular_0] <=> H+ [cytosol_0] + Myristic acid [cytosol_0]. Tetradecanoate transport via proton symport, encoded by Aliivibrio_sp._A21_bc65__testmultiplegenomes.RAST.CDS.512 or Aliivibrio_sp._A21_bc65__testmultiplegenomes.RAST.CDS.4034 or Aliivibrio_sp._A21_bc65__testmultiplegenomes.RAST.CDS.171 or Aliivibrio_sp._A21_bc65__testmultiplegenomes.RAST.CDS.3502 or Aliivibrio_sp._A21_bc65__testmultiplegenomes.RAST.CDS.2908 or Aliivibrio_sp._A21_bc65__testmultiplegenomes.RAST.CDS.173.
- H2O [cytosol_0] + ATP [cytosol_0] + Phosphonate [extracellular_0] => ADP [cytosol_0] + Phosphate [cytosol_0] + H+ [cytosol_0] + Phosphonate [cytosol_0]. phosphonate transporting ATPase (EC 3.6.3.28, 7.3.2.2), encoded by Aliivibrio_sp._A21_bc65__testmultiplegenomes.RAST.CDS.3930.
- Co2+ [cytosol_0] <=> Co2+ [extracellular_0]. cobalt (Co+2) transport via diffusion (extracellular to periplasm), encoded by Aliivibrio_sp._A21_bc65__testmultiplegenomes.RAST.CDS.3376.
- H2O [cytosol_0] + ATP [cytosol_0] + L-Methionine S-oxide [extracellular_0] => ADP [cytosol_0] + Phosphate [cytosol_0] + H+ [cytosol_0] + L-Methionine S-oxide [cytosol_0]. L-methionine S-oxide transport via ABC system, encoded by Aliivibrio_sp._A21_bc65__testmultiplegenomes.RAST.CDS.1480 and Aliivibrio_sp._A21_bc65__testmultiplegenomes.RAST.CDS.1481.
- H2O [cytosol_0] + ATP [cytosol_0] + Hg2+ [cytosol_0] => ADP [cytosol_0] + Phosphate [cytosol_0] + H+ [cytosol_0] + Hg2+ [extracellular_0]. Mercury (Hg+2) ABC transporter (periplasm), encoded by Aliivibrio_sp._A21_bc65__testmultiplegenomes.RAST.CDS.1373 or Aliivibrio_sp._A21_bc65__testmultiplegenomes.RAST.CDS.533.
- H2O [cytosol_0] + ATP [cytosol_0] + L-Arginine [extracellular_0] => ADP [cytosol_0] + Phosphate [cytosol_0] + L-Arginine [cytosol_0] + H+ [cytosol_0]. ATP phosphohydrolase polar amino acid importing (EC 3.6.3.21, 3.A.1.3.-), encoded by Aliivibrio_sp._A21_bc65__testmultiplegenomes.RAST.CDS.463 or Aliivibrio_sp._A21_bc65__testmultiplegenomes.RAST.CDS.465.
- L-Arginine [extracellular_0] + Ornithine [cytosol_0] <=> L-Arginine [cytosol_0] + Ornithine [extracellular_0]. arginine/ornithine antiporter (periplasm), encoded by Aliivibrio_sp._A21_bc65__testmultiplegenomes.RAST.CDS.720 or Aliivibrio_sp._A21_bc65__testmultiplegenomes.RAST.CDS.31.
- H+ [extracellular_0] + L-Arginine [extracellular_0] <=> L-Arginine [cytosol_0] + H+ [cytosol_0]. ARGt2, encoded by unknown gene.
- H2O [cytosol_0] + ATP [cytosol_0] + Ornithine [extracellular_0] => ADP [cytosol_0] + Phosphate [cytosol_0] + Ornithine [cytosol_0] + H+ [cytosol_0]. ornithine transport via ABC system (EC 3.6.3.21), encoded by Aliivibrio_sp._A21_bc65__testmultiplegenomes.RAST.CDS.464 or Aliivibrio_sp._A21_bc65__testmultiplegenomes.RAST.CDS.463 or Aliivibrio_sp._A21_bc65__testmultiplegenomes.RAST.CDS.465 or Aliivibrio_sp._A21_bc65__testmultiplegenomes.RAST.CDS.466.
- H2O [cytosol_0] + ATP [cytosol_0] + D-Ribose [extracellular_0] => ADP [cytosol_0] + Phosphate [cytosol_0] + H+ [cytosol_0] + D-Ribose [cytosol_0]. monosaccharide transporting ATPase (EC 3.6.3.17), encoded by Aliivibrio_sp._A21_bc65__testmultiplegenomes.RAST.CDS.621 or Aliivibrio_sp._A21_bc65__testmultiplegenomes.RAST.CDS.620 or Aliivibrio_sp._A21_bc65__testmultiplegenomes.RAST.CDS.623 or Aliivibrio_sp._A21_bc65__testmultiplegenomes.RAST.CDS.622.
- H+ [extracellular_0] + HYXN [extracellular_0] <=> H+ [cytosol_0] + HYXN [cytosol_0]. Hypoxanthine ion-coupled transport, encoded by Aliivibrio_sp._A21_bc65__testmultiplegenomes.RAST.CDS.3680.
- H2O [cytosol_0] + ATP [cytosol_0] + Maltohexaose [extracellular_0] => ADP [cytosol_0] + Phosphate [cytosol_0] + H+ [cytosol_0] + Maltohexaose [cytosol_0]. maltohexaose transport via ABC system (periplasm), encoded by Aliivibrio_sp._A21_bc65__testmultiplegenomes.RAST.CDS.2539 or (Aliivibrio_sp._A21_bc65__testmultiplegenomes.RAST.CDS.3606 or Aliivibrio_sp._A21_bc65__testmultiplegenomes.RAST.CDS.3440 or Aliivibrio_sp._A21_bc65__testmultiplegenomes.RAST.CDS.3605).
- H+ [extracellular_0] + L-Tyrosine [extracellular_0] <=> H+ [cytosol_0] + L-Tyrosine [cytosol_0]. TYRt6 (EC 2.A.3.1.-), encoded by Aliivibrio_sp._A21_bc65__testmultiplegenomes.RAST.CDS.940 or Aliivibrio_sp._A21_bc65__testmultiplegenomes.RAST.CDS.972 or Aliivibrio_sp._A21_bc65__testmultiplegenomes.RAST.CDS.971.
- H+ [extracellular_0] + K+ [cytosol_0] => H+ [cytosol_0] + K+ [extracellular_0]. potassium transport out via proton antiport (EC 2.A.37.-.-), encoded by Aliivibrio_sp._A21_bc65__testmultiplegenomes.RAST.CDS.1975.
- H2O [cytosol_0] + ATP [cytosol_0] + Vitamin B12 [extracellular_0] => ADP [cytosol_0] + Phosphate [cytosol_0] + H+ [cytosol_0] + Vitamin B12 [cytosol_0]. Vitamin ABC transport, encoded by Aliivibrio_sp._A21_bc65__testmultiplegenomes.RAST.CDS.3971.
- H+ [extracellular_0] + Choline [extracellular_0] <=> H+ [cytosol_0] + Choline [cytosol_0]. choline transport via proton symport (periplasm), encoded by (Aliivibrio_sp._A21_bc65__testmultiplegenomes.RAST.CDS.1018 or Aliivibrio_sp._A21_bc65__testmultiplegenomes.RAST.CDS.2310 or Aliivibrio_sp._A21_bc65__testmultiplegenomes.RAST.CDS.2936) or (Aliivibrio_sp._A21_bc65__testmultiplegenomes.RAST.CDS.679 or Aliivibrio_sp._A21_bc65__testmultiplegenomes.RAST.CDS.1023 or Aliivibrio_sp._A21_bc65__testmultiplegenomes.RAST.CDS.1471).
- H+ [extracellular_0] + Uracil [extracellular_0] <=> H+ [cytosol_0] + Uracil [cytosol_0]. Uracil permease (EC 2.A.40.-.-), encoded by Aliivibrio_sp._A21_bc65__testmultiplegenomes.RAST.CDS.4 or Aliivibrio_sp._A21_bc65__testmultiplegenomes.RAST.CDS.4.
- H+ [extracellular_0] + ocdca [extracellular_0] <=> H+ [cytosol_0] + ocdca [cytosol_0]. Octadecanoate transport via proton symport, encoded by Aliivibrio_sp._A21_bc65__testmultiplegenomes.RAST.CDS.512 or Aliivibrio_sp._A21_bc65__testmultiplegenomes.RAST.CDS.4034 or Aliivibrio_sp._A21_bc65__testmultiplegenomes.RAST.CDS.3502 or Aliivibrio_sp._A21_bc65__testmultiplegenomes.RAST.CDS.171 or Aliivibrio_sp._A21_bc65__testmultiplegenomes.RAST.CDS.173 or Aliivibrio_sp._A21_bc65__testmultiplegenomes.RAST.CDS.2908.
- Methanol [extracellular_0] <=> Methanol [cytosol_0]. Methanol diffusion, encoded by unknown gene.
- K+ [cytosol_0] => K+ [extracellular_0]. Potassium uptake (EC 1.A.1.-.-), encoded by Aliivibrio_sp._A21_bc65__testmultiplegenomes.RAST.CDS.3851 or Aliivibrio_sp._A21_bc65__testmultiplegenomes.RAST.CDS.3852 or Aliivibrio_sp._A21_bc65__testmultiplegenomes.RAST.CDS.516.
- H2O [cytosol_0] + ATP [cytosol_0] + Thiamin [extracellular_0] => ADP [cytosol_0] + Phosphate [cytosol_0] + H+ [cytosol_0] + Thiamin [cytosol_0]. thiamine transport via ABC system (EC 7.6.2.p), encoded by Aliivibrio_sp._A21_bc65__testmultiplegenomes.RAST.CDS.1929 and Aliivibrio_sp._A21_bc65__testmultiplegenomes.RAST.CDS.1928 and Aliivibrio_sp._A21_bc65__testmultiplegenomes.RAST.CDS.1930.
- Thiamin [extracellular_0] + H+ [extracellular_0] <=> Thiamin [cytosol_0] + H+ [cytosol_0]. Thiamine transporter, encoded by unknown gene.
- H+ [extracellular_0] + L-Malate [extracellular_0] <=> H+ [cytosol_0] + L-Malate [cytosol_0]. Maltose permease MAL31 (EC 2.A.56.-.-), encoded by Aliivibrio_sp._A21_bc65__testmultiplegenomes.RAST.CDS.2748 or Aliivibrio_sp._A21_bc65__testmultiplegenomes.RAST.CDS.2453.
- H2O [cytosol_0] + ATP [cytosol_0] + Ciliatine [extracellular_0] => ADP [cytosol_0] + Phosphate [cytosol_0] + H+ [cytosol_0] + Ciliatine [cytosol_0]. 2-Aminoethylphosphonate transport via ABC system, encoded by Aliivibrio_sp._A21_bc65__testmultiplegenomes.RAST.CDS.3468 or Aliivibrio_sp._A21_bc65__testmultiplegenomes.RAST.CDS.3469 or Aliivibrio_sp._A21_bc65__testmultiplegenomes.RAST.CDS.3470.
- H2O [cytosol_0] + ATP [cytosol_0] + Chitobiose [extracellular_0] => ADP [cytosol_0] + Phosphate [cytosol_0] + H+ [cytosol_0] + Chitobiose [cytosol_0]. ATP phosphohydrolase (disaccharide-importing) (EC 3.6.3.18), encoded by Aliivibrio_sp._A21_bc65__testmultiplegenomes.RAST.CDS.2664 or Aliivibrio_sp._A21_bc65__testmultiplegenomes.RAST.CDS.2668 or Aliivibrio_sp._A21_bc65__testmultiplegenomes.RAST.CDS.2667 or Aliivibrio_sp._A21_bc65__testmultiplegenomes.RAST.CDS.2665 or Aliivibrio_sp._A21_bc65__testmultiplegenomes.RAST.CDS.2666.
- H2O [cytosol_0] + ATP [cytosol_0] + Calomide [extracellular_0] => ADP [cytosol_0] + Phosphate [cytosol_0] + H+ [cytosol_0] + Calomide [cytosol_0]. Adenosylcobalamin transport via ABC system (periplasm) (EC 3.6.3.33), encoded by Aliivibrio_sp._A21_bc65__testmultiplegenomes.RAST.CDS.3971.
- H2O [cytosol_0] + ATP [cytosol_0] + Ala-Ala [extracellular_0] => ADP [cytosol_0] + Phosphate [cytosol_0] + H+ [cytosol_0] + Ala-Ala [cytosol_0]. D-alanyl-D-alanine (DalaDala) transport via ABC system (periplasm) (EC 3.6.3.23), encoded by Aliivibrio_sp._A21_bc65__testmultiplegenomes.RAST.CDS.2309 or Aliivibrio_sp._A21_bc65__testmultiplegenomes.RAST.CDS.2307 or (Aliivibrio_sp._A21_bc65__testmultiplegenomes.RAST.CDS.2306 or Aliivibrio_sp._A21_bc65__testmultiplegenomes.RAST.CDS.2305).
- H+ [cytosol_0] + 2 Cl- [extracellular_0] <=> H+ [extracellular_0] + 2 Cl- [cytosol_0]. Chlorideproton antiport, encoded by Aliivibrio_sp._A21_bc65__testmultiplegenomes.RAST.CDS.187.
- L-Isoleucine [extracellular_0] + H+ [extracellular_0] <=> H+ [cytosol_0] + L-Isoleucine [cytosol_0]. Branched chain amino acid:H+ symporter (Isoleucine), encoded by unknown gene.
- Niacin [extracellular_0] <=> Niacin [cytosol_0]. Nicotinate transport Plasma membrane, encoded by unknown gene.
- H+ [extracellular_0] + L-Tryptophan [extracellular_0] <=> L-Tryptophan [cytosol_0] + H+ [cytosol_0]. L-tryptophan transport in via proton symport (EC 2.A.3.1.-), encoded by unknown gene.
- Glycine [extracellular_0] + H+ [extracellular_0] <=> H+ [cytosol_0] + Glycine [cytosol_0]. glycine transport in/out via proton symport (EC 2.A.3.1.-), encoded by unknown gene.
- L-Threonine [extracellular_0] + H+ [extracellular_0] <=> H+ [cytosol_0] + L-Threonine [cytosol_0]. THRt2, encoded by unknown gene.
- H+ [extracellular_0] + PAN [extracellular_0] <=> PAN [cytosol_0] + H+ [cytosol_0]. Pantothenate reversible transport via proton symport, encoded by unknown gene.
- H+ [extracellular_0] + Folate [extracellular_0] <=> Folate [cytosol_0] + H+ [cytosol_0]. folate transport via proton simport, encoded by unknown gene.
- Pyridoxal [extracellular_0] <=> Pyridoxal [cytosol_0]. Pyridoxal transport, encoded by unknown gene.
- H+ [extracellular_0] + L-Asparagine [extracellular_0] <=> L-Asparagine [cytosol_0] + H+ [cytosol_0]. L-asparagine transport in via proton symport, encoded by unknown gene.
- L-Leucine [extracellular_0] + H+ [extracellular_0] <=> L-Leucine [cytosol_0] + H+ [cytosol_0]. Branched chain amino acid:H+ symporter (Leucine), encoded by unknown gene.
- H+ [extracellular_0] + Riboflavin [extracellular_0] <=> H+ [cytosol_0] + Riboflavin [cytosol_0]. riboflavin transport in via proton symport, encoded by unknown gene.
- H+ [extracellular_0] + L-Phenylalanine [extracellular_0] <=> L-Phenylalanine [cytosol_0] + H+ [cytosol_0]. PHEt6 (EC 2.A.3.1.-), encoded by unknown gene.
- H+ [extracellular_0] + BIOT [extracellular_0] <=> BIOT [cytosol_0] + H+ [cytosol_0]. Biotin uptake, encoded by unknown gene.
- H+ [extracellular_0] + L-Valine [extracellular_0] <=> L-Valine [cytosol_0] + H+ [cytosol_0]. L-valine transport in via proton symport, encoded by unknown gene.
- S-Adenosyl-L-methionine [extracellular_0] + H+ [extracellular_0] <=> S-Adenosyl-L-methionine [cytosol_0] + H+ [cytosol_0]. S adenosylmethionine permease SAM3, encoded by unknown gene.
- L-Cysteine [extracellular_0] + H+ [extracellular_0] <=> L-Cysteine [cytosol_0] + H+ [cytosol_0]. L-cysteine reversible transport via proton symport, encoded by unknown gene.
- L-Glutamine [extracellular_0] + H+ [extracellular_0] <=> L-Glutamine [cytosol_0] + H+ [cytosol_0]. L-glutamine reversible transport via proton symport, encoded by unknown gene.
- Mn2+ [extracellular_0] + H+ [extracellular_0] => Mn2+ [cytosol_0] + H+ [cytosol_0]. manganese transport in via proton symport (EC 2.A.55.-.-), encoded by unknown gene.
- Formate [cytosol_0] + 3 H+ [cytosol_0] + Ubiquinone-8 [cytosol_0] => CO2 [cytosol_0] + 2 H+ [extracellular_0] + Ubiquinol-8 [cytosol_0]. formate dehydrogenase (quinone-8: 2 protons) (EC 1.2.2.1), encoded by Aliivibrio_sp._A21_bc65__testmultiplegenomes.RAST.CDS.705.
- H2O [cytosol_0] + ATP [cytosol_0] + Cu2+ [cytosol_0] => ADP [cytosol_0] + Phosphate [cytosol_0] + Cu2+ [extracellular_0] + H+ [cytosol_0]. Copper transporting ATPase (EC 3.6.3.-, 3.6.3.4, 3.A.3.-.-), encoded by Aliivibrio_sp._A21_bc65__testmultiplegenomes.RAST.CDS.1373 or Aliivibrio_sp._A21_bc65__testmultiplegenomes.RAST.CDS.533 or Aliivibrio_sp._A21_bc65__testmultiplegenomes.RAST.CDS.778.
- H2O [cytosol_0] + ATP [cytosol_0] + Cu2+ [extracellular_0] => ADP [cytosol_0] + Phosphate [cytosol_0] + Cu2+ [cytosol_0] + H+ [cytosol_0]. Copper transport via ABC system, encoded by Aliivibrio_sp._A21_bc65__testmultiplegenomes.RAST.CDS.778 or Aliivibrio_sp._A21_bc65__testmultiplegenomes.RAST.CDS.533 or Aliivibrio_sp._A21_bc65__testmultiplegenomes.RAST.CDS.1373.
- Formate [extracellular_0] + H+ [extracellular_0] <=> Formate [cytosol_0] + H+ [cytosol_0]. formate transport in via proton symport, encoded by Aliivibrio_sp._A21_bc65__testmultiplegenomes.RAST.CDS.2947 or Aliivibrio_sp._A21_bc65__testmultiplegenomes.RAST.CDS.3453.
- Formate [cytosol_0] + Oxalate [extracellular_0] <=> Formate [extracellular_0] + Oxalate [cytosol_0]. TRANS-RXN-213.ce, encoded by Aliivibrio_sp._A21_bc65__testmultiplegenomes.RAST.CDS.3070.
- L-Proline [extracellular_0] + Na+ [extracellular_0] <=> L-Proline [cytosol_0] + Na+ [cytosol_0]. Na plus Proline L symporter, encoded by Aliivibrio_sp._A21_bc65__testmultiplegenomes.RAST.CDS.3476.
- L-Proline [cytosol_0] + H+ [cytosol_0] => H+ [extracellular_0] + L-Proline [extracellular_0]. L-proline transport in via proton symport, encoded by unknown gene.
- H2O [cytosol_0] + ATP [cytosol_0] + L-Proline [extracellular_0] => ADP [cytosol_0] + Phosphate [cytosol_0] + H+ [cytosol_0] + L-Proline [cytosol_0]. nonpolar amino acid transporting ATPase (EC 3.6.3.22), encoded by Aliivibrio_sp._A21_bc65__testmultiplegenomes.RAST.CDS.1489 or Aliivibrio_sp._A21_bc65__testmultiplegenomes.RAST.CDS.1367 or Aliivibrio_sp._A21_bc65__testmultiplegenomes.RAST.CDS.1368 or Aliivibrio_sp._A21_bc65__testmultiplegenomes.RAST.CDS.1369.
- L-Lysine [extracellular_0] + H+ [extracellular_0] + Cadaverine [cytosol_0] <=> L-Lysine [cytosol_0] + H+ [cytosol_0] + Cadaverine [extracellular_0]. Lysine/Cadaverine antiporter (periplasm), encoded by Aliivibrio_sp._A21_bc65__testmultiplegenomes.RAST.CDS.2755.
- L-Lysine [cytosol_0] + H+ [extracellular_0] <=> L-Lysine [extracellular_0] + H+ [cytosol_0]. L lysine transport out via proton antiport reversible, encoded by Aliivibrio_sp._A21_bc65__testmultiplegenomes.RAST.CDS.3847 or Aliivibrio_sp._A21_bc65__testmultiplegenomes.RAST.CDS.1071 or Aliivibrio_sp._A21_bc65__testmultiplegenomes.RAST.CDS.3563 or Aliivibrio_sp._A21_bc65__testmultiplegenomes.RAST.CDS.607 or Aliivibrio_sp._A21_bc65__testmultiplegenomes.RAST.CDS.3419.
- H2O [cytosol_0] + ATP [cytosol_0] + L-Lysine [extracellular_0] => ADP [cytosol_0] + Phosphate [cytosol_0] + L-Lysine [cytosol_0] + H+ [cytosol_0]. ATP phosphohydrolase polar amino acid importing (EC 3.6.3.21), encoded by Aliivibrio_sp._A21_bc65__testmultiplegenomes.RAST.CDS.464 or Aliivibrio_sp._A21_bc65__testmultiplegenomes.RAST.CDS.466.
- L-Glutamate [extracellular_0] + Na+ [extracellular_0] <=> L-Glutamate [cytosol_0] + Na+ [cytosol_0]. Na plus glutamate symport, encoded by Aliivibrio_sp._A21_bc65__testmultiplegenomes.RAST.CDS.3169 or Aliivibrio_sp._A21_bc65__testmultiplegenomes.RAST.CDS.3797 or Aliivibrio_sp._A21_bc65__testmultiplegenomes.RAST.CDS.984 or Aliivibrio_sp._A21_bc65__testmultiplegenomes.RAST.CDS.1117 or Aliivibrio_sp._A21_bc65__testmultiplegenomes.RAST.CDS.3135.
- L-Glutamate [cytosol_0] + H+ [cytosol_0] => L-Glutamate [extracellular_0] + H+ [extracellular_0]. GLUt2, encoded by Aliivibrio_sp._A21_bc65__testmultiplegenomes.RAST.CDS.1117 or Aliivibrio_sp._A21_bc65__testmultiplegenomes.RAST.CDS.984.
- H2O [cytosol_0] + ATP [cytosol_0] + Spermidine [extracellular_0] => ADP [cytosol_0] + Phosphate [cytosol_0] + H+ [cytosol_0] + Spermidine [cytosol_0]. spermidine transport via ABC system (EC 3.6.3.31), encoded by Aliivibrio_sp._A21_bc65__testmultiplegenomes.RAST.CDS.767 or (Aliivibrio_sp._A21_bc65__testmultiplegenomes.RAST.CDS.766 or Aliivibrio_sp._A21_bc65__testmultiplegenomes.RAST.CDS.765) or Aliivibrio_sp._A21_bc65__testmultiplegenomes.RAST.CDS.769 or Aliivibrio_sp._A21_bc65__testmultiplegenomes.RAST.CDS.768.
- Spermidine [cytosol_0] + H+ [extracellular_0] <=> Spermidine [extracellular_0] + H+ [cytosol_0]. spermidine transport in via proton antiport, encoded by unknown gene.
- H2O [cytosol_0] + ATP [cytosol_0] + Mg [extracellular_0] => ADP [cytosol_0] + Phosphate [cytosol_0] + H+ [cytosol_0] + Mg [cytosol_0]. Mg2 plus importing ATPase (EC 3.6.3.2, 7.2.2.m), encoded by unknown gene.
- Mg [cytosol_0] <=> Mg [extracellular_0]. magnesium transport in/out via permease (no H+) (EC 1.A.35.-.-), encoded by Aliivibrio_sp._A21_bc65__testmultiplegenomes.RAST.CDS.3376.

Subsystem: Transport